Organism: Mus musculus (translated from human by orthology)

Regulation collected from pathway and interaction resources:
1. Gata1 (Erythroid transcription factor) induces transcription of [this gene product] [ENCODE-proximal, ExTRI, GEREDB, NTNU.Curated; PMID 16483317, 9168923]
2. Foxp3 (Forkhead box protein P3) regulates transcription of [this gene product] [HTRIdb; PMID 20554955]
3. Yy1 (Transcriptional repressor protein YY1) represses transcription of [this gene product] [Pavlidis2021; PMID 9038208]

Target: Cpox
Identifier: P36552
Protein name: Oxygen-dependent coproporphyrinogen-III oxidase, mitochondrial